A KEGG organism pathway
Organism: Chromohalobacter israelensis (Prokaryotes > Bacteria > other Gammaproteobacteria > Chromohalobacter)
Genes are placed on KEGG's reference pathway by orthology. The organism may not use every step.

Reactions
L-Methionine => S-Adenosyl-L-methionine. Orthophosphate + Diphosphate + S-Adenosyl-L-methionine <=> ATP + L-Methionine + H2O (R00177, EC 2.5.1.6). Catalysed by S-adenosylmethionine synthetase: Csal_0385.
3-Dehydroshikimate => 3,5-Dehydroshikimate. 3-Dehydroshikimate + NADP+ <=> 3,5-Dehydroshikimate + NADPH + H+ (R12885, EC 1.1.1.25). Catalysed by shikimate dehydrogenase: Csal_2862.

Name of this pathway: Biosynthesis of various plant secondary metabolites - Chromohalobacter israelensis
KEGG pathway csa00999
Class: Metabolism > Biosynthesis of other secondary metabolites
